Organism: Candidatus Kinetoplastidibacterium blastocrithidiae TCC012E. Proteins placed by automatic annotation (unreviewed entries).

Member: enoyl-[acyl-carrier-protein] reductase (NADH) (EC 1.3.1.9). Genes: BCUE_0019 (M1M4J5)
  a 2,3-saturated acyl-[ACP] + NAD(+) = a (2E)-enoyl-[ACP] + NADH + H(+) [RHEA:10240]
Member: beta-ketoacyl-[acyl-carrier-protein] synthase III (EC 2.3.1.180). Genes: fabH (BCUE_0731, M1M0T7)
  malonyl-[ACP] + acetyl-CoA + H(+) = 3-oxobutanoyl-[ACP] + CO2 + CoA [RHEA:12080]
Member: 3-oxoacyl-[acyl-carrier-protein] reductase (EC 1.1.1.100). Genes: BCUE_0729 (M1M454)
  a (3R)-hydroxyacyl-[ACP] + NADP(+) = a 3-oxoacyl-[ACP] + NADPH + H(+) [RHEA:17397]
Member: beta-ketoacyl-[acyl-carrier-protein] synthase I (EC 2.3.1.41); beta-ketoacyl-[acyl-carrier-protein] synthase II (EC 2.3.1.179). Genes: BCUE_0726 (M1LWI0)
  a fatty acyl-[ACP] + malonyl-[ACP] + H(+) = a 3-oxoacyl-[ACP] + holo-[ACP] + CO2 [RHEA:22836]
  (9Z)-hexadecenoyl-[ACP] + malonyl-[ACP] + H(+) = 3-oxo-(11Z)-octadecenoyl-[ACP] + holo-[ACP] + CO2 [RHEA:55040]
Other members. Genes: acpP (BCUE_0728, M1LBR1), BCUE_0039 (M1LC64)

Pathway: fatty acid biosynthesis (lipid metabolism) in Candidatus Kinetoplastidibacterium blastocrithidiae TCC012E.
